# Protein translocation > endoplasmic reticulum > co-translational insertion system > Sec61 subcomplex

Organism: Galdieria sulphuraria
Source: MapMan bin assignment (Mercator4 X4, Ensembl Plants 39)

Protein translocation > endoplasmic reticulum > co-translational insertion system > Sec61 subcomplex > alpha subunit (1):
- Gasu_55610 (translocation protein, Sec family)

Protein translocation > endoplasmic reticulum > co-translational insertion system > Sec61 subcomplex > beta subunit (1):
Gasu_45880

Protein translocation > endoplasmic reticulum > co-translational insertion system > Sec61 subcomplex > gamma subunit (1):
Gasu_19310

Identifier: 23.3.1.3
Parent bin: Protein translocation > endoplasmic reticulum > co-translational insertion system
Child terms with annotated genes: Protein translocation > endoplasmic reticulum > co-translational insertion system > Sec61 subcomplex > alpha subunit (1); Protein translocation > endoplasmic reticulum > co-translational insertion system > Sec61 subcomplex > beta subunit (1); Protein translocation > endoplasmic reticulum > co-translational insertion system > Sec61 subcomplex > gamma subunit (1)
